Protein biosynthesis > ribosome biogenesis > small ribosomal subunit (SSU) > SSU proteome > component RPS27
Saccharum spontaneum, MapMan bin assignment (PLAZA 5.0)

Identifier: 17.1.3.1.28
Parent bin: Protein biosynthesis > ribosome biogenesis > small ribosomal subunit (SSU) > SSU proteome

Genes assigned to this bin (3):
- Sspon.04G0012270-1A
- Sspon.04G0012270-2C
- Sspon.04G0012270-3D
